Klebsiella pneumoniae INF237

Carbohydrate-active enzymes of this genome, by CAZy family (locus or protein name [GenBank protein]).
Taxonomy ID: 573
Lineage: cellular organisms; Bacteria; Pseudomonadati; Pseudomonadota; Gammaproteobacteria; Enterobacterales; Enterobacteriaceae; Klebsiella; complex; Klebsiella pneumoniae
Glycoside Hydrolases (GH) in 64 proteins; GlycosylTransferases (GT) in 40 proteins; Carbohydrate Esterases (CE) in 5 proteins; Carbohydrate-Binding Modules (CBM) in 9 proteins

GH1 (8): D9K64_02975 [AYJ92313.1]; D9K64_10615 [AYJ93625.1]; D9K64_03360 [AYJ92378.1]; D9K64_07060 [AYJ93033.1]; D9K64_05420 [AYJ92743.1]; D9K64_04330 [AYJ92550.1]; D9K64_15595 [AYJ94485.1]; D9K64_04235 [AYJ92532.1]
GH2 (1): D9K64_12175 [AYJ93898.1]
GH3 (2): D9K64_14105 [AYJ94240.1]; D9K64_07100 (BglX) [AYJ93039.1]
GH4 (7): D9K64_13595 [AYJ94151.1]; D9K64_22520 [AYJ95671.1]; D9K64_00490 [AYJ91870.1]; D9K64_11730 [AYJ93818.1]; D9K64_00105 [AYJ91798.1]; D9K64_13220 [AYJ94082.1]; D9K64_21810 [AYJ96531.1]
GH8 (2): D9K64_24885 [AYJ96105.1]; D9K64_24845 [AYJ96099.1]
GH13 (3): D9K64_21800 (TreC) [AYJ95541.1]; D9K64_00910 [AYJ91945.1]; D9K64_08720 [AYJ93298.1]
GH18 (1): D9K64_13765 [AYJ94182.1]
GH19 (1): D9K64_17300 [AYJ94772.1]
GH23 (6): D9K64_18070 [AYJ94901.1]; D9K64_09310 (EmtA) [AYJ93400.1]; D9K64_02695 (MltC) [AYJ92262.1]; D9K64_05115 (MltF) [AYJ92688.1]; D9K64_22845 [AYJ95728.1]; D9K64_20540 [AYJ96519.1]
GH23+CBM50+CBM50 (1): D9K64_19290 [AYJ95114.1]
GH24 (2): D9K64_06080 [AYJ92857.1]; D9K64_01480 [AYJ92044.1]
GH31 (2): D9K64_15570 [AYJ94480.1]; D9K64_00480 [AYJ91868.1]
GH32 (1): D9K64_17550 [AYJ94813.1]
GH36 (1): D9K64_25775 [AYJ96254.1]
GH37 (2): D9K64_09320 [AYJ93402.1]; D9K64_24780 (TreF) [AYJ96086.1]
GH39 (2): D9K64_07500 [AYJ93101.1]; D9K64_07640 [AYJ93119.1]
GH42 (1): D9K64_21990 [AYJ95577.1]
GH43 (1): D9K64_19860 [AYJ95212.1]
GH43+CBM91 (2): D9K64_21470 [AYJ95484.1]; D9K64_02130 [AYJ92169.1]
GH53 (1): D9K64_18220 [AYJ94928.1]
GH77 (1): D9K64_24390 [AYJ96013.1]
GH78 (1): D9K64_11205 [AYJ93734.1]
GH102 (1): D9K64_03730 [AYJ92445.1]
GH103 (1): D9K64_04415 [AYJ92567.1]
GH104 (1): D9K64_01750 [AYJ92096.1]
GH105 (1): D9K64_08845 [AYJ93318.1]
GH186 (2): D9K64_14340 [AYJ94279.1]; D9K64_10705 [AYJ93642.1]
GHnc (5): D9K64_00920 [AYJ91946.1]; D9K64_02460 [AYJ92228.1]; D9K64_08080 [AYJ93188.1]; D9K64_27970 [AYJ96792.1]; D9K64_14150 (YceG) [AYJ96452.1]
GT2 (9): D9K64_14335 (MdoH) [AYJ94278.1]; D9K64_07785 [AYJ93138.1]; D9K64_00715 [AYJ91909.1]; D9K64_22470 (PgaC) [AYJ95662.1]; D9K64_00790 [AYJ91921.1]; D9K64_26270 [AYJ96559.1]; D9K64_24855 [AYJ96100.1]; D9K64_26275 [AYJ96560.1]; D9K64_24905 (BcsA) [AYJ96108.1]
GT4 (6): D9K64_00730 [AYJ91911.1]; D9K64_07460 [AYJ93095.1]; D9K64_07475 [AYJ93098.1]; D9K64_07790 [AYJ93139.1]; D9K64_00735 [AYJ91912.1]; D9K64_07470 [AYJ93097.1]
GT5 (1): D9K64_24435 [AYJ96022.1]
GT9 (4): D9K64_00740 (RfaQ) [AYJ91913.1]; D9K64_00770 (RfaF) [AYJ91917.1]; D9K64_00765 (RfaC) [AYJ91916.1]; D9K64_00750 (fragment) [AYJ96340.1]
GT19 (1): D9K64_19445 [AYJ95136.1]
GT20 (1): D9K64_08830 [AYJ93315.1]
GT26 (1): D9K64_25270 [AYJ96168.1]
GT28 (1): D9K64_19960 [AYJ95232.1]
GT30 (1): D9K64_00720 [AYJ91910.1]
GT35 (3): D9K64_14680 [AYJ94335.1]; D9K64_24430 [AYJ96021.1]; D9K64_24395 [AYJ96014.1]
GT51 (4): D9K64_05290 [AYJ92721.1]; D9K64_19605 [AYJ95167.1]; D9K64_23505 [AYJ95850.1]; D9K64_24295 [AYJ95996.1]
GT56 (1): D9K64_25280 [AYJ96170.1]
GT73 (1): D9K64_00760 [AYJ91915.1]
GT111+GT8 (1): D9K64_07775 [AYJ93136.1]
GT119 (2): D9K64_19965 (FtsW) [AYJ95233.1]; D9K64_16590 (RodA) [AYJ94648.1]
GT120 (1): D9K64_25275 [AYJ96169.1]
GT121 (1): D9K64_00755 [AYJ96341.1]
CE4 (1): D9K64_11415 (PuuE) [AYJ93770.1]
CE4+GH153 (1): D9K64_22465 (PgaB) [AYJ96535.1]
CE8 (1): D9K64_15960 [AYJ94548.1]
CE9 (1): D9K64_16410 [AYJ94625.1]
CE11 (1): D9K64_19930 [AYJ95226.1]
CBM34+GH13 (1): D9K64_18665 [AYJ95013.1]
CBM48+GH13 (2): D9K64_24445 (GlgX) [AYJ96024.1]; D9K64_24450 [AYJ96025.1]
CBM50 (3): D9K64_04055 (NlpD) [AYJ92505.1]; D9K64_08935 (MepM) [AYJ93335.1]; D9K64_03050 [AYJ92328.1]